Organism: Marinobacter vulgaris. Proteins placed by automatic annotation (unreviewed entries).

Other members. Genes: efp (DIT71_14685, A0A2V3ZIE8)

Pathway: polypeptide chain elongation (protein biosynthesis) in Marinobacter vulgaris.
